Organism: Anaerococcus vaginalis ATCC 51170. Proteins placed by automatic annotation (unreviewed entries).

Sub-pathway: phenylpyruvate from prephenate
Step 1 of 1: prephenate dehydratase (EC 4.2.1.51). Genes: HMPREF0078_0108 (C7HS59)
  prephenate + H(+) = 3-phenylpyruvate + CO2 + H2O [RHEA:21648]

Pathway: L-phenylalanine biosynthesis (amino-acid biosynthesis) in Anaerococcus vaginalis ATCC 51170.
